Triacylglycerol degradation in Pelusios castaneus

Class: Glycerolipid metabolism. Proteins placed by automatic annotation (unreviewed entries).

Member: triacylglycerol lipase (EC 3.1.1.3); hormone-sensitive lipase (EC 3.1.1.79). Genes: ENSPCEG00000009321.1 (A0A8C8RZB4)
  a triacylglycerol + H2O = a diacylglycerol + a fatty acid + H(+) [RHEA:12044]
  1-(9Z-octadecenoyl)-glycerol + H2O = glycerol + (9Z)-octadecenoate + H(+) [RHEA:38487]
  1,2,3-tri-(9Z-octadecenoyl)-glycerol + H2O = di-(9Z)-octadecenoylglycerol + (9Z)-octadecenoate + H(+) [RHEA:38575]
  1,2-di-(9Z-octadecenoyl)-glycerol + (9Z)-octadecenoate + H(+) = 1,2,3-tri-(9Z-octadecenoyl)-glycerol + H2O [RHEA:38379]
  2-(9Z-octadecenoyl)-glycerol + H2O = glycerol + (9Z)-octadecenoate + H(+) [RHEA:38491]
  2-(5Z,8Z,11Z,14Z-eicosatetraenoyl)-glycerol + H2O = glycerol + (5Z,8Z,11Z,14Z)-eicosatetraenoate + H(+) [RHEA:26132]
  all-trans-retinyl hexadecanoate + H2O = all-trans-retinol + hexadecanoate + H(+) [RHEA:13933]
  cholesteryl (9Z-octadecenoate) + H2O = cholesterol + (9Z)-octadecenoate + H(+) [RHEA:33875]
  2,3-di-(9Z)-octadecenoyl-sn-glycerol + H2O = 2-(9Z-octadecenoyl)-glycerol + (9Z)-octadecenoate + H(+) [RHEA:38383]
  1,2-di-(9Z-octadecenoyl)-glycerol + H2O = 2-(9Z-octadecenoyl)-glycerol + (9Z)-octadecenoate + H(+) [RHEA:38659]
  1,2-di-(9Z-octadecenoyl)-sn-glycerol + H2O = (9Z-octadecenoyl)-glycerol + (9Z)-octadecenoate + H(+) [RHEA:39935]
  a diacylglycerol + H2O = a monoacylglycerol + a fatty acid + H(+) [RHEA:32731]
  1,3-di-(9Z-octadecenoyl)-glycerol + H2O = 1-(9Z-octadecenoyl)-glycerol + (9Z)-octadecenoate + H(+) [RHEA:39939]
  a monoacylglycerol + H2O = glycerol + a fatty acid + H(+) [RHEA:15245]
  1,2-di-(9Z-octadecenoyl)-glycerol + H2O = (9Z-octadecenoyl)-glycerol + (9Z)-octadecenoate + H(+) [RHEA:38455]
  1-O-hexadecyl-2-acetyl-sn-glycerol + H2O = 1-O-hexadecyl-sn-glycerol + acetate + H(+) [RHEA:38563]
Member: triacylglycerol lipase (EC 3.1.1.3); hormone-sensitive lipase (EC 3.1.1.79). Genes: ENSPCEG00000009321.1 (A0A8C8RWI9)
  a triacylglycerol + H2O = a diacylglycerol + a fatty acid + H(+) [RHEA:12044]
  1-(9Z-octadecenoyl)-glycerol + H2O = glycerol + (9Z)-octadecenoate + H(+) [RHEA:38487]
  1,2,3-tri-(9Z-octadecenoyl)-glycerol + H2O = di-(9Z)-octadecenoylglycerol + (9Z)-octadecenoate + H(+) [RHEA:38575]
  1,2-di-(9Z-octadecenoyl)-glycerol + (9Z)-octadecenoate + H(+) = 1,2,3-tri-(9Z-octadecenoyl)-glycerol + H2O [RHEA:38379]
  2-(9Z-octadecenoyl)-glycerol + H2O = glycerol + (9Z)-octadecenoate + H(+) [RHEA:38491]
  2-(5Z,8Z,11Z,14Z-eicosatetraenoyl)-glycerol + H2O = glycerol + (5Z,8Z,11Z,14Z)-eicosatetraenoate + H(+) [RHEA:26132]
  a monoacylglycerol + H2O = glycerol + a fatty acid + H(+) [RHEA:15245]
  all-trans-retinyl hexadecanoate + H2O = all-trans-retinol + hexadecanoate + H(+) [RHEA:13933]
  1,2-di-(9Z-octadecenoyl)-sn-glycerol + H2O = (9Z-octadecenoyl)-glycerol + (9Z)-octadecenoate + H(+) [RHEA:39935]
  cholesteryl (9Z-octadecenoate) + H2O = cholesterol + (9Z)-octadecenoate + H(+) [RHEA:33875]
  1,2-di-(9Z-octadecenoyl)-glycerol + H2O = (9Z-octadecenoyl)-glycerol + (9Z)-octadecenoate + H(+) [RHEA:38455]
  1-O-hexadecyl-2-acetyl-sn-glycerol + H2O = 1-O-hexadecyl-sn-glycerol + acetate + H(+) [RHEA:38563]
  a diacylglycerol + H2O = a monoacylglycerol + a fatty acid + H(+) [RHEA:32731]
  2,3-di-(9Z)-octadecenoyl-sn-glycerol + H2O = 2-(9Z-octadecenoyl)-glycerol + (9Z)-octadecenoate + H(+) [RHEA:38383]
  1,2-di-(9Z-octadecenoyl)-glycerol + H2O = 2-(9Z-octadecenoyl)-glycerol + (9Z)-octadecenoate + H(+) [RHEA:38659]
  1,3-di-(9Z-octadecenoyl)-glycerol + H2O = 1-(9Z-octadecenoyl)-glycerol + (9Z)-octadecenoate + H(+) [RHEA:39939]
Member: triacylglycerol lipase (EC 3.1.1.3); hormone-sensitive lipase (EC 3.1.1.79). Genes: ENSPCEG00000009321.1 (A0A8C8RY22)
  a triacylglycerol + H2O = a diacylglycerol + a fatty acid + H(+) [RHEA:12044]
  1-(9Z-octadecenoyl)-glycerol + H2O = glycerol + (9Z)-octadecenoate + H(+) [RHEA:38487]
  1,2,3-tri-(9Z-octadecenoyl)-glycerol + H2O = di-(9Z)-octadecenoylglycerol + (9Z)-octadecenoate + H(+) [RHEA:38575]
  2-(9Z-octadecenoyl)-glycerol + H2O = glycerol + (9Z)-octadecenoate + H(+) [RHEA:38491]
  1,2-di-(9Z-octadecenoyl)-glycerol + (9Z)-octadecenoate + H(+) = 1,2,3-tri-(9Z-octadecenoyl)-glycerol + H2O [RHEA:38379]
  2-(5Z,8Z,11Z,14Z-eicosatetraenoyl)-glycerol + H2O = glycerol + (5Z,8Z,11Z,14Z)-eicosatetraenoate + H(+) [RHEA:26132]
  a monoacylglycerol + H2O = glycerol + a fatty acid + H(+) [RHEA:15245]
  2,3-di-(9Z)-octadecenoyl-sn-glycerol + H2O = 2-(9Z-octadecenoyl)-glycerol + (9Z)-octadecenoate + H(+) [RHEA:38383]
  1,2-di-(9Z-octadecenoyl)-glycerol + H2O = 2-(9Z-octadecenoyl)-glycerol + (9Z)-octadecenoate + H(+) [RHEA:38659]
  1,3-di-(9Z-octadecenoyl)-glycerol + H2O = 1-(9Z-octadecenoyl)-glycerol + (9Z)-octadecenoate + H(+) [RHEA:39939]
  a diacylglycerol + H2O = a monoacylglycerol + a fatty acid + H(+) [RHEA:32731]
  1-O-hexadecyl-2-acetyl-sn-glycerol + H2O = 1-O-hexadecyl-sn-glycerol + acetate + H(+) [RHEA:38563]
  1,2-di-(9Z-octadecenoyl)-glycerol + H2O = (9Z-octadecenoyl)-glycerol + (9Z)-octadecenoate + H(+) [RHEA:38455]
  cholesteryl (9Z-octadecenoate) + H2O = cholesterol + (9Z)-octadecenoate + H(+) [RHEA:33875]
  all-trans-retinyl hexadecanoate + H2O = all-trans-retinol + hexadecanoate + H(+) [RHEA:13933]
  1,2-di-(9Z-octadecenoyl)-sn-glycerol + H2O = (9Z-octadecenoyl)-glycerol + (9Z)-octadecenoate + H(+) [RHEA:39935]
Member: triacylglycerol lipase (EC 3.1.1.3); hormone-sensitive lipase (EC 3.1.1.79). Genes: ENSPCEG00000009321.1 (A0A8C8RWZ8)
  a triacylglycerol + H2O = a diacylglycerol + a fatty acid + H(+) [RHEA:12044]
  1-(9Z-octadecenoyl)-glycerol + H2O = glycerol + (9Z)-octadecenoate + H(+) [RHEA:38487]
  1,2,3-tri-(9Z-octadecenoyl)-glycerol + H2O = di-(9Z)-octadecenoylglycerol + (9Z)-octadecenoate + H(+) [RHEA:38575]
  2-(9Z-octadecenoyl)-glycerol + H2O = glycerol + (9Z)-octadecenoate + H(+) [RHEA:38491]
  1,2-di-(9Z-octadecenoyl)-glycerol + (9Z)-octadecenoate + H(+) = 1,2,3-tri-(9Z-octadecenoyl)-glycerol + H2O [RHEA:38379]
  2-(5Z,8Z,11Z,14Z-eicosatetraenoyl)-glycerol + H2O = glycerol + (5Z,8Z,11Z,14Z)-eicosatetraenoate + H(+) [RHEA:26132]
  1,2-di-(9Z-octadecenoyl)-glycerol + H2O = (9Z-octadecenoyl)-glycerol + (9Z)-octadecenoate + H(+) [RHEA:38455]
  cholesteryl (9Z-octadecenoate) + H2O = cholesterol + (9Z)-octadecenoate + H(+) [RHEA:33875]
  2,3-di-(9Z)-octadecenoyl-sn-glycerol + H2O = 2-(9Z-octadecenoyl)-glycerol + (9Z)-octadecenoate + H(+) [RHEA:38383]
  1,2-di-(9Z-octadecenoyl)-glycerol + H2O = 2-(9Z-octadecenoyl)-glycerol + (9Z)-octadecenoate + H(+) [RHEA:38659]
  a monoacylglycerol + H2O = glycerol + a fatty acid + H(+) [RHEA:15245]
  1-O-hexadecyl-2-acetyl-sn-glycerol + H2O = 1-O-hexadecyl-sn-glycerol + acetate + H(+) [RHEA:38563]
  1,2-di-(9Z-octadecenoyl)-sn-glycerol + H2O = (9Z-octadecenoyl)-glycerol + (9Z)-octadecenoate + H(+) [RHEA:39935]
  1,3-di-(9Z-octadecenoyl)-glycerol + H2O = 1-(9Z-octadecenoyl)-glycerol + (9Z)-octadecenoate + H(+) [RHEA:39939]
  a diacylglycerol + H2O = a monoacylglycerol + a fatty acid + H(+) [RHEA:32731]
  all-trans-retinyl hexadecanoate + H2O = all-trans-retinol + hexadecanoate + H(+) [RHEA:13933]
